# Glycerophospholipid metabolism - Cellulophaga omnivescoria
KEGG pathway comn00564
Organism: Cellulophaga omnivescoria (Prokaryotes > Bacteria > Bacteroidota > Cellulophaga)
The steps and any description are KEGG's general ones. This genome's genes are matched to them by orthology.
Only part of this genome's gene assignments is listed here.
Class: Metabolism > Lipid metabolism

Reactions
Phosphatidylserine => Phosphatidylethanolamine. Phosphatidylserine <=> Phosphatidylethanolamine + CO2 (R02055, EC 4.1.1.65). Catalysed by phosphatidylserine decarboxylase: PBN93_02890.
Phosphatidylglycerol => Cardiolipin. 2 Phosphatidylglycerol <=> Cardiolipin + Glycerol (R07390, EC 2.7.8.-). Catalysed by cardiolipin synthase A/B: cls (PBN93_10520), cls (PBN93_12375).

Modules complete in this genome
Phosphatidylethanolamine (PE) biosynthesis, PA => PS => PE (M00093)
